Organism: Allium sativum
Source: MapMan bin assignment (PLAZA 5.0)

Genes assigned to this bin (2):
- Asa5G00462
- Asa5G00461

MapMan bin: Photosynthesis > photophosphorylation > photosystem II > assembly > psbJ/psbN-translation activator (LPE1)
Identifier: 1.1.1.3.20
Parent bin: Photosynthesis > photophosphorylation > photosystem II > assembly
